Pathway: alpha-Linolenic acid metabolism - Chromobacterium haemolyticum
KEGG pathway chae00592
Organism: Chromobacterium haemolyticum (Prokaryotes > Bacteria > Betaproteobacteria > Chromobacterium)
The steps and any description are KEGG's general ones. This genome's genes are matched to them by orthology.
Class: Metabolism > Lipid metabolism

## Reactions
* 3-Oxo-OPC8-CoA => OPC6-CoA. OPC6-CoA + Acetyl-CoA <=> CoA + 3-Oxo-OPC8-CoA (R07891, EC 2.3.1.16). Catalysed by acetyl-CoA acyltransferase: CH06BL_24240.
* 3-Oxo-OPC6-CoA => OPC4-CoA. OPC4-CoA + Acetyl-CoA <=> CoA + 3-Oxo-OPC6-CoA (R07895, EC 2.3.1.16). Catalysed by acetyl-CoA acyltransferase: CH06BL_24240.
* 3-Oxo-OPC4-CoA => (+)-7-Isojasmonic acid CoA. (+)-7-Isojasmonic acid CoA + Acetyl-CoA <=> CoA + 3-Oxo-OPC4-CoA (R07899, EC 2.3.1.16). Catalysed by acetyl-CoA acyltransferase: CH06BL_24240.
* Phosphatidylcholine => (9Z,12Z,15Z)-Octadecatrienoic acid. Phosphatidylcholine + H2O <=> 1-Acyl-sn-glycero-3-phosphocholine + (9Z,12Z,15Z)-Octadecatrienoic acid (R07859, EC 3.1.1.4). Catalysed by phospholipase A1/A2: pldA (CH06BL_06260).
* Phosphatidylcholine => (9Z,12Z,15Z)-Octadecatrienoic acid. Phosphatidylcholine + H2O <=> 2-Acyl-sn-glycero-3-phosphocholine + (9Z,12Z,15Z)-Octadecatrienoic acid (R07860, EC 3.1.1.32). Catalysed by phospholipase A1/A2: pldA.
